# Inositol phosphate metabolism - Heyndrickxia vini
KEGG pathway bvj00562
Organism: Heyndrickxia vini (Prokaryotes > Bacteria > Bacilli > Heyndrickxia)
Projected from a reference pathway through KEGG orthologs, so not all of it need apply to this organism.
Only part of this genome's gene assignments is listed here.
Class: Metabolism > Carbohydrate metabolism

## Reactions
1D-myo-Inositol 3-phosphate => myo-Inositol. 1D-myo-Inositol 3-phosphate + H2O <=> myo-Inositol + Orthophosphate (R01187, EC 3.1.3.25). Catalysed by myo-inositol-1(or 4)-monophosphatase: I5776_13455.
Inositol 1-phosphate => myo-Inositol. Inositol 1-phosphate + H2O <=> myo-Inositol + Orthophosphate (R01185, EC 3.1.3.25). Catalysed by myo-inositol-1(or 4)-monophosphatase: I5776_13455.
2,4,6/3,5-Pentahydroxycyclohexanone <=> 3D-3,5/4-Trihydroxycyclohexane-1,2-dione. 2,4,6/3,5-Pentahydroxycyclohexanone <=> 3D-3,5/4-Trihydroxycyclohexane-1,2-dione + H2O (R02782, EC 4.2.1.44). Catalysed by inosose dehydratase: I5776_03525.
Glycerone phosphate => D-Glyceraldehyde 3-phosphate. D-Glyceraldehyde 3-phosphate <=> Glycerone phosphate (R01015, EC 5.3.1.1). Catalysed by triosephosphate isomerase (TIM): I5776_05380.
myo-Inositol 4-phosphate => myo-Inositol. myo-Inositol 4-phosphate + H2O <=> myo-Inositol + Orthophosphate (R01186, EC 3.1.3.25). Catalysed by myo-inositol-1(or 4)-monophosphatase: I5776_13455.
